Pentose and glucuronate interconversions in unclassified Parabacteroides (metagenomic species pangenome msp_0694)
Subsystem of Gut microbiome atlas model msp_0694, a genome-scale metabolic model of unclassified Parabacteroides (metagenomic species pangenome msp_0694). It holds 14 reactions.
The model file names no subsystems; reactions are grouped by the subsystem or pathway that their identifiers have in BiGG, VMH, KEGG or MetaCyc, so a group may be only a fragment of its pathway.

1. UTP:alpha-D-glucose-1-phosphate uridylyltransferase, EC 2.7.7.9
   UTP + Glucose-1-phosphate <-> PPi + UDP-glucose  (cytosol)

2. UDPglucose:NAD+ oxidoreductase, EC 1.1.1.22
   H2O + 2 NAD + UDP-glucose -> 2 NADH + 3 H+ + UDPglucuronate  (cytosol)

3. D-xylose:NAD+ 1-oxidoreductase, EC 1.1.1.175, 1.1.1.121
   NAD + Xylose <-> NADH + H+ + D-Xylonolactone  (cytosol)

4. D-xylose:NADP+ 1-oxidoreductase, EC 1.1.1.179
   NADP + Xylose <-> NADPH + H+ + D-Xylonolactone  (cytosol)

5. ATP:D-ribulose 5-phosphotransferase, EC 2.7.1.16, 2.7.1.47
   ATP + D-Ribulose -> ADP + D-Ribulose5-phosphate  (cytosol)

6. ATP:D-xylulose 5-phosphotransferase, EC 2.7.1.17
   ATP + D-Lyxulose -> ADP + D-Xylulose5-phosphate  (cytosol)

7. L-ribulose-5-phosphate 4-epimerase, EC 5.1.3.4
   L-ribulose-5-phosphate <-> D-Xylulose5-phosphate  (cytosol)

8. L-Arabinose ketol-isomerase, EC 5.3.1.4
   L-Arabinose <-> L-Ribulose  (cytosol)

9. ATP:L-ribulose 5-phosphotransferase, EC 2.7.1.16
   ATP + L-Ribulose -> ADP + L-ribulose-5-phosphate  (cytosol)

10. ATP:L-rhamnulose 1-phosphotransferase, EC 2.7.1.5
   ATP + L-Lyxulose <-> ADP + L-Xylulose 1-phosphate  (cytosol)

11. L-Xylulose 1-phosphate lactaldehyde-lyase, EC 4.1.2.19
   L-Xylulose 1-phosphate -> Glycerone-phosphate + Glycolaldehyde  (cytosol)

12. D-mannonate hydro-lyase, EC 4.2.1.8
   D-Mannonate -> H2O + 2-keto-3-deoxygluconate  (cytosol)

13. beta-D-Glucuronoside glucuronosohydrolase, EC 3.2.1.31
   H2O + Glucuronide -> Alcohol + Glucuronate  (cytosol)

14. D-Glucuronate ketol-isomerase, EC 5.3.1.12
   Glucuronate <-> D-Fructuronate  (cytosol)